# Phenylalanine, tyrosine and tryptophan biosynthesis - Orcinus orca (killer whale)
KEGG pathway oor00400
Organism: Orcinus orca (killer whale) (Eukaryotes > Animals > Mammals > Artiodactyla)
The steps and any description are KEGG's general ones. This genome's genes are matched to them by orthology.
Class: Metabolism > Amino acid metabolism

Reactions
Phenylpyruvate <=> L-Phenylalanine. L-Phenylalanine + 2-Oxoglutarate <=> Phenylpyruvate + L-Glutamate (R00694, EC 2.6.1.1, 2.6.1.5). Catalysed by tyrosine aminotransferase: TAT (101275770); aspartate aminotransferase, cytoplasmic: GOT1L1 (101276910), GOT1 (101277576); aspartate aminotransferase, mitochondrial: GOT2 (101287780).
3-(4-Hydroxyphenyl)pyruvate <=> L-Tyrosine. L-Tyrosine + 2-Oxoglutarate <=> 3-(4-Hydroxyphenyl)pyruvate + L-Glutamate (R00734, EC 2.6.1.1, 2.6.1.5). Catalysed by tyrosine aminotransferase: TAT; aspartate aminotransferase, cytoplasmic: GOT1L1, GOT1; aspartate aminotransferase, mitochondrial: GOT2.
L-Phenylalanine => Phenylpyruvate. L-Phenylalanine + H2O + Oxygen <=> Phenylpyruvate + Ammonia + Hydrogen peroxide (R00689, EC 1.4.3.2). Catalysed by L-amino-acid oxidase: 101272245, IL4I1 (101278148).
L-Phenylalanine => L-Tyrosine. Tetrahydrobiopterin + L-Phenylalanine + Oxygen <=> Dihydrobiopterin + L-Tyrosine + H2O (R01795, EC 1.14.16.1). Catalysed by phenylalanine-4-hydroxylase: PAH (101269705).
L-Tyrosine => 3-(4-Hydroxyphenyl)pyruvate. L-Tyrosine + H2O + Oxygen <=> 3-(4-Hydroxyphenyl)pyruvate + Ammonia + Hydrogen peroxide (R00729, EC 1.4.3.2). Catalysed by L-amino-acid oxidase: 101272245, IL4I1.

Compounds on the reference map, across all species
Phosphoenolpyruvate; L-Tryptophan; L-Phenylalanine; L-Tyrosine; Anthranilate; 5-Phospho-alpha-D-ribose 1-diphosphate; Phenylpyruvate; 3,4-Dihydroxybenzoate; Chorismate; Prephenate; D-Erythrose 4-phosphate; Quinate; D-Fructose 1,6-bisphosphate; L-Aspartate 4-semialdehyde; Indole; Shikimate; 3-Hydroxybenzoate; L-Arogenate; 3-Dehydroquinate; D-Fructose 1-phosphate; 3-(4-Hydroxyphenyl)pyruvate; 5-O-(1-Carboxyvinyl)-3-phosphoshikimate; 1-(2-Carboxyphenylamino)-1-deoxy-D-ribulose 5-phosphate; 3-Dehydroshikimate; Shikimate 3-phosphate; Indoleglycerol phosphate; N-(5-Phospho-D-ribosyl)anthranilate; 2-Dehydro-3-deoxy-D-arabino-heptonate 7-phosphate; 6-Deoxy-5-ketofructose 1-phosphate; 2-Amino-3,7-dideoxy-D-threo-hept-6-ulosonic acid; L-Homophenylalanine; 2-Oxo-4-phenylbutyric acid; 2-Benzylmalic acid; 3-Benzylmalic acid; (4R,5R)-4,5-Dihydroxycyclohexa-1(6),2-diene-1-carboxylate

Related pathways
Glycolysis / Gluconeogenesis; Pentose phosphate pathway; Ubiquinone and other terpenoid-quinone biosynthesis; Tyrosine metabolism; Phenylalanine metabolism; Tryptophan metabolism; Folate biosynthesis
